Purine nucleoside salvage in Trichophyton verrucosum HKI 0517

Class: Purine metabolism. Proteins placed by automatic annotation (unreviewed entries).

Other members. Genes: TRV_01733 (D4D3S1)
